One subsystem of Gut microbiome atlas model msp_1727, a genome-scale metabolic model of unclassified Alistipes (metagenomic species pangenome msp_1727): 4 reactions.
The model file names no subsystems; reactions are grouped by the subsystem or pathway that their identifiers have in BiGG, VMH, KEGG or MetaCyc, so a group may be only a fragment of its pathway.

1. 1,3,4,6-Tetrachloro-1,4-cyclohexadiene chlorohydrolase, EC 3.8.1.5
   H2O + 1,3,4,6-Tetrachloro-1,4-cyclohexadiene ⇌ H+ + Cl- + 2,4,5-Trichloro-2,5-cyclohexadiene-1-ol  (cytosol)

2. rxn03671, EC 3.8.1.5
   H2O + 2,4,5-Trichloro-2,5-cyclohexadiene-1-ol ⇌ H+ + Cl- + 2,5-Dichloro-2,5-cyclohexadiene-1,4-diol  (cytosol)

3. beta-hexachlorocyclohexane halidohydrolase, EC 3.8.1.5
   H2O + beta-BHC ⇌ H+ + Cl- + beta-2,3,4,5,6-Pentachlorocyclohexanol  (cytosol)

4. beta-2,3,4,5,6-Pentachlorocyclohexanol halidohydrolase, EC 3.8.1.5
   H2O + beta-2,3,4,5,6-Pentachlorocyclohexanol ⇌ H+ + Cl- + beta-2,3,5,6-Tetrachloro-1,4-cyclohexanediol  (cytosol)

Subsystem: Chlorocyclohexane and chlorobenzene degradation